RNA processing > RNA surveillance > exosome complex > associated co-factor activities > SUPERKILLER (SKI) regulation complex > component SKI8/VIP3
Chlamydomonas reinhardtii, MapMan bin assignment (PLAZA 5.0)

Identifier: 16.4.1.2.6.3
Parent bin: RNA processing > RNA surveillance > exosome complex > associated co-factor activities > SUPERKILLER (SKI) regulation complex

Genes assigned to this bin (1):
- CHLRE_11g468377v5 (uncharacterized protein)
